One subsystem of sjapgem S.japonica carotenoid curated, a genome-scale metabolic model of Saccharina japonica: 14 reactions and 7 genes.

1. 3-oxo-arachidoyl-CoA synthase
   malonyl-CoA + H+ + stearoyl-CoA → 3-oxoicosanoyl-CoA + CO2 + CoA  (cytosol)
   Genes: (SJ19629) or (SJ00613) or (SJ11672) or (SJ06616)

2. 3-oxo-arachidoyl-CoA reductase
   NADPH + 3-oxoicosanoyl-CoA + H+ → (3R)-3-hydroxy-arachidoyl-CoA + NADP+  (cytosol)
   Genes: SJ06969

3. 3-hydroxy-arachidoyl-CoA dehydratase
   (3R)-3-hydroxy-arachidoyl-CoA → trans-arachido-2-enoyl-CoA + H2O  (cytosol)
   Genes: (SJ06882) or (SJ00783)

4. 3-oxo-behenoyl-CoA synthase
   H+ + icosanoyl-CoA + malonyl-CoA → CoA + CO2 + 3-oxo-behenoyl-CoA  (cytosol)
   Genes: (SJ19629) or (SJ00613) or (SJ11672) or (SJ06616)

5. 3-oxo-behenoyl-CoA reductase
   NADPH + H+ + 3-oxo-behenoyl-CoA → NADP+ + (3R)-3-hydroxy-behenoyl-CoA  (cytosol)
   Genes: SJ06969

6. 3-hydroxy-behenoyl-CoA dehydratase
   (3R)-3-hydroxy-behenoyl-CoA → trans-docos-2-enoyl-CoA + H2O  (cytosol)
   Genes: (SJ06882) or (SJ00783)

7. trans-docosan-2-enoyl-CoA reductase
   H+ + trans-docos-2-enoyl-CoA + NADPH → docosanoyl-CoA + NADP+  (cytosol)

8. 3-oxo-lignoceronyl-CoA synthase
   docosanoyl-CoA + malonyl-CoA + H+ → CoA + 3-oxo-lignoceroyl-CoA + CO2  (cytosol)
   Genes: (SJ19629) or (SJ06616) or (SJ11672) or (SJ00613)

9. 3-oxo-lignoceroyl-CoA reductase
   3-oxo-lignoceroyl-CoA + H+ + NADPH → (3R)-3-hydroxy-lignoceroyl-CoA + NADP+  (cytosol)
   Genes: SJ06969

10. 3-hydroxy-lignoceroyl-CoA dehydratase
   (3R)-3-hydroxy-lignoceroyl-CoA → trans-lignocer-2-enoyl-CoA + H2O  (cytosol)
   Genes: (SJ06882) or (SJ00783)

11. trans-lignocero-2-enoyl-CoA reductase
   NADPH + trans-lignocer-2-enoyl-CoA + H+ → NADP+ + lignoceroyl-CoA  (cytosol)

12. 3-oxo-cerotoyl-CoA synthase
   malonyl-CoA + H+ + lignoceroyl-CoA → CO2 + CoA + 3-oxo-cerotoyl-CoA  (cytosol)
   Genes: (SJ19629) or (SJ00613) or (SJ11672) or (SJ06616)

13. 3-oxo-cerotoyl-CoA reductase
   NADPH + 3-oxo-cerotoyl-CoA + H+ → (3R)-3-hydroxy-cerotoyl-CoA + NADP+  (cytosol)
   Genes: SJ06969

14. 3-hydroxy-cerotoyl-CoA dehydratase
   (3R)-3-hydroxy-cerotoyl-CoA → trans-cerot-2-enoyl-CoA + H2O  (cytosol)
   Genes: (SJ06882) or (SJ00783)

Genes: SJ19629, SJ00613, SJ11672, SJ06616, SJ06969, SJ06882, SJ00783

Subsystem: very long chain fatty acid biosynthesis II